Purine salvage in Emergencia timonensis CE91-St48

Genome GCF_022845775.1 (Clostridia); 3 of 5 orthologous groups present.

- DeoD, Purine-nucleoside phosphorylase (COG0813; EC 2.4.2.1): MWM00_RS14835 (WP_118333557.1, 234 aa), MWM00_RS19250 (WP_067533145.1, 235 aa)
  (1) a purine D-ribonucleoside + phosphate = a purine nucleobase + alpha-D-ribose 1-phosphate. (2) a purine 2'-deoxy-D-ribonucleoside + phosphate = a purine nucleobase + 2-deoxy-alpha-D-ribose 1-phosphate
- Apt, Adenine/guanine phosphoribosyltransferases (COG0503; EC 2.4.2.7): MWM00_RS04485 (WP_118336211.1, 208 aa), MWM00_RS11455 (WP_067541243.1, 269 aa), MWM00_RS18245 (WP_118336371.1, 194 aa), MWM00_RS19480 (WP_067533258.1, 183 aa)
  AMP + diphosphate = 5-phospho-alpha-D-ribose 1-diphosphate + adenine
- HptA, Hypoxanthine-guanine phosphoribosyltransferase (COG0634; EC 2.4.2.8): MWM00_RS12250 (WP_067540952.1, 176 aa)
  IMP + diphosphate = hypoxanthine + 5-phospho-alpha-D-ribose 1-diphosphate
Not found in this genome: XapA (COG0005), Hpt1 (COG2236)
